bergamotene biosynthesis I

Organism: Zea mays NC358
Source: MaizeGDB_E2P2_NC358 E2P2 pathway table (computationally predicted pathway/genome database)

Reaction steps:
1. (2E,6E)-farnesyl diphosphate => (-)-exo-α-bergamotene + diphosphate (EC 4.2.3.81; RXN-8621)
   enzyme: exo-alpha-bergamotene synthase, encoded by Zm00037ab419430

Genes (1): Zm00037ab419430

Identifier: PWY-6243
Pathway class: Bergamotene Biosynthesis
Linked pathways: (2E,6E)-farnesyl diphosphate -> trans, trans-farnesyl diphosphate biosynthesis
Expected taxonomic range: Viridiplantae
Expected taxonomic range: Viridiplantae
References: PMID 16418295, 17662687, 17829213

Summary (from the reference record of this pathway):
General Background The term "indirect defense" is used to describe a defense mechanism used by certain plants, in which herbivore damage induces the emission of volatile organic compounds that attract natural enemies of the herbivores [PMID 7753779, 11251117]. One of the plants that employ indirect defense is maize. After herbivory by lepidopteran larvae, maize releases a mixture of volatiles that is highly attractive to females of various parasitic wasp species including the braconid wasp Cotesia marginiventris [PMID 17829213]. The volatile oil mixture is complex, and contains a large number of mono- and sesquiterpenes, lipoxygenase pathway products, and indole. However, herbivore attack on the inbred line B73 induces a group of volatiles that includes only (E)-β-farnesene, (-)-exo-α-bergamotene, and seven additional sesquiterpene hydrocarbons in a fixed relative proportion [PMID 16418295]. Bergamotenes are sesquiterpenoids that are components of volatile oils from a number of plants. They function as insect repellents in some plants, although they may also function as attractants for certain organisms. There are several isomers of bergamotene, including (-)-endo-α-bergamotene, (+)-endo-β-bergamotene, (-)-exo-α-bergamotene and (+)-exo-beta-bergamotene. About This Pathway G-9837, a gene similar to terpene synthases, was isolated from a maize ESTs library [PMID 16418295] and shown to be responsible for the synthesis of the comnpounds in the volatile oil mixture. The gene was introduced into Arabidopsis thaliana for analysis of the mixture of sesquiterpenes produced by it's product, and the recombinant enzyme was shown to utilize (2E,6E)-farnesyl diphosphate and produce mainly (E)-β-farnesene and (-)-exo-α-bergamotene [PMID 16418295]. Another gene encoding a sesquiterpene synthase, G-11317, was cloned from lavender (Lavandula angustifolia) leaves and flowers. The enzyme transformed farnesyl diphosphate mainly to (-)-exo-α-bergamotene (74% of all products), and represented the first reported trans-α-bergamotene synthase [PMID 17662687]. A hexane extract from flowers of Lavandula angustifolia confirmed the presence of (-)-exo-α-bergamotene.
